Spermidine biosynthesis in Ferroacidibacillus organovorans

Class: Amine and polyamine biosynthesis. Proteins placed by automatic annotation (unreviewed entries).

Sub-pathway: spermidine from putrescine
Step 1 of 1: spermidine synthase (EC 2.5.1.16). Genes: speE (ATW55_00605, A0A101XSA0), speE (B2M26_04295, A0A1V4EVF4)
  S-adenosyl 3-(methylsulfanyl)propylamine + putrescine = S-methyl-5'-thioadenosine + spermidine + H(+) [RHEA:12721]
